Urate degradation in Rhamnella rubrinervis

Class: Purine metabolism. Proteins placed by automatic annotation (unreviewed entries).

Sub-pathway: (S)-allantoin from urate
Step 1 of 3: factor independent urate hydroxylase (EC 1.7.3.3). Genes: FNV43_RR25535 (A0A8K0DNJ1)
  urate + O2 + H2O = 5-hydroxyisourate + H2O2 [RHEA:21368]
